Organism: Shimia thalassica. Proteins placed by automatic annotation (unreviewed entries).

Sub-pathway: N(2)-acetyl-L-ornithine from L-glutamate
Step 1 of 4: amino-acid N-acetyltransferase (EC 2.3.1.1); glutamate N-acetyltransferase (EC 2.3.1.35). Genes: argJ (PH7735_03324, A0A0P1IES3)
  L-glutamate + acetyl-CoA = N-acetyl-L-glutamate + CoA + H(+) [RHEA:24292]
  N(2)-acetyl-L-ornithine + L-glutamate = N-acetyl-L-glutamate + L-ornithine [RHEA:15349]
Step 2 of 4: acetylglutamate kinase (EC 2.7.2.8). Genes: argB (PH7735_02827, A0A0P1IT78)
  N-acetyl-L-glutamate + ATP = N-acetyl-L-glutamyl 5-phosphate + ADP [RHEA:14629]
Step 3 of 4: N-acetyl-gamma-glutamyl-phosphate reductase (EC 1.2.1.38). Genes: argC (PH7735_01946, A0A0P1I7Y8)
  N-acetyl-L-glutamate 5-semialdehyde + phosphate + NADP(+) = N-acetyl-L-glutamyl 5-phosphate + NADPH + H(+) [RHEA:21588]
Step 4 of 4: acetylornithine transaminase (EC 2.6.1.11). Genes: argD (PH7735_02179, A0A0N7M9G8)
  N(2)-acetyl-L-ornithine + 2-oxoglutarate = N-acetyl-L-glutamate 5-semialdehyde + L-glutamate [RHEA:18049]

Sub-pathway: carbamoyl phosphate from bicarbonate
Step 1 of 1: carbamoyl-phosphate synthase (glutamine-hydrolyzing) (EC 6.3.5.5). Genes: carA (PH7735_00645, A0A0P1IE37)
  hydrogencarbonate + L-glutamine + 2 ATP + H2O = carbamoyl phosphate + L-glutamate + 2 ADP + phosphate + 2 H(+) [RHEA:18633]
  L-glutamine + H2O = L-glutamate + NH4(+) [RHEA:15889]
Step 1 of 1: carbamoyl-phosphate synthase (glutamine-hydrolyzing) (EC 6.3.5.5); carbamoyl-phosphate synthase (ammonia) (EC 6.3.4.16). Genes: carB (PH7735_01318, A0A0P1I5D6)
  hydrogencarbonate + L-glutamine + 2 ATP + H2O = carbamoyl phosphate + L-glutamate + 2 ADP + phosphate + 2 H(+) [RHEA:18633]
  hydrogencarbonate + NH4(+) + 2 ATP = carbamoyl phosphate + 2 ADP + phosphate + 2 H(+) [RHEA:18029]

Sub-pathway: L-arginine from L-ornithine and carbamoyl phosphate
Step 2 of 3: argininosuccinate synthase (EC 6.3.4.5). Genes: argG (PH7735_03356, A0A0P1IF08)
  L-citrulline + L-aspartate + ATP = 2-(N(omega)-L-arginino)succinate + AMP + diphosphate + H(+) [RHEA:10932]
Step 3 of 3: argininosuccinate lyase (EC 4.3.2.1). Genes: argH (PH7735_03458, A0A0P1IFR0), argH1 (PH7735_02935, A0A0P1ITZ4)
  2-(N(omega)-L-arginino)succinate = fumarate + L-arginine [RHEA:24020]

Pathway: L-arginine biosynthesis (amino-acid biosynthesis) in Shimia thalassica.
